# Cc09_g04020 targets (part 5 of 5)

Organism: Coffea canephora
Source: PlantRegMap
Method: promoter scan with the factor's binding motif, no further support

Genes with the motif in their promoter, continued:
Cc02_g38900, Cc06_g00120, Cc02_g26550, Cc05_g15830, Cc02_g34270, Cc00_g01050, Cc08_g08250, Cc06_g19800, Cc00_g05910, Cc10_g02020, Cc00_g20650, Cc05_g01050, Cc08_g05020, Cc03_g01320, Cc00_g34330, Cc02_g17040, Cc06_g00860, Cc10_g04740, Cc00_g13110, Cc07_g01850, Cc02_g24850, Cc00_g09560, Cc07_g03760, Cc07_g17800, Cc07_g00970,
Cc06_g12630, Cc01_g06160, Cc02_g26840, Cc08_g02330, Cc08_g15240, Cc04_g10670, Cc01_g12530, Cc05_g14280, Cc09_g00680, Cc02_g30450, Cc02_g15680, Cc08_g14940, Cc02_g02160, Cc03_g07920, Cc04_g00170, Cc04_g05540, Cc02_g33520, Cc07_g20010, Cc04_g00500, Cc02_g18890, Cc01_g20180, Cc10_g15800, Cc01_g21450, Cc00_g15700, Cc02_g05140,
Cc00_g24680, Cc11_g10230, Cc02_g25660, Cc07_g06200, Cc11_g04960, Cc05_g11440, Cc00_g10850, Cc02_g25270, Cc03_g08140, Cc01_g16770, Cc02_g01680, Cc03_g10020, Cc02_g09150, Cc07_g08220, Cc10_g00200, Cc01_g21340, Cc11_g11980, Cc08_g07320, Cc10_g03590, Cc02_g25940, Cc00_g24520, Cc06_g05230, Cc11_g15060, Cc04_g10230, Cc00_g29240,
Cc02_g14830, Cc05_g04200, Cc09_g05170, Cc08_g04330, Cc11_g08040, Cc00_g21740, Cc02_g28620, Cc00_g31050, Cc06_g14870, Cc01_g04740, Cc10_g07400, Cc11_g00560, Cc07_g21290, Cc08_g00930, Cc00_g18670, Cc02_g21790, Cc08_g11500, Cc08_g10700, Cc03_g03250, Cc10_g09220, Cc06_g04520, Cc06_g17440, Cc07_g02590, Cc01_g10870, Cc08_g14010,
Cc05_g04250, Cc01_g16000, Cc11_g16580, Cc11_g04900, Cc02_g00010, Cc07_g19540, Cc10_g01340, Cc03_g09200, Cc06_g09800, Cc02_g09980, Cc01_g20190, Cc03_g12750, Cc11_g06310, Cc01_g12310, Cc01_g03640, Cc04_g08570, Cc04_g14880, Cc05_g08100, Cc10_g08190, Cc04_g04400, Cc01_g17230, Cc11_g06670, Cc05_g16480, Cc02_g35530, Cc03_g06790,
Cc00_g33320, Cc10_g08960, Cc06_g15120, Cc00_g24380, Cc06_g17700, Cc11_g14880, Cc04_g07890, Cc05_g16450, Cc02_g36360, Cc01_g18250, Cc06_g23580, Cc09_g09250, Cc02_g33330, Cc04_g03880, Cc07_g13350, Cc02_g08750, Cc02_g02030, Cc04_g11680, Cc00_g17630, Cc03_g00760, Cc02_g18710, Cc02_g14690, Cc04_g02450, Cc02_g32390, Cc03_g07630,
Cc02_g23260, Cc07_g03080, Cc08_g15840, Cc02_g39130, Cc00_g05400, Cc10_g12660, Cc07_g05850, Cc02_g26160, Cc00_g12230, Cc09_g02310, Cc00_g18370, Cc05_g02020, Cc01_g13970, Cc10_g08680, Cc01_g05150, Cc04_g12020, Cc06_g06390, Cc03_g08810, Cc08_g16400, Cc08_g16230, Cc10_g03080, Cc00_g08180, Cc00_g09380, Cc02_g09510, Cc08_g00480,
Cc02_g09650, Cc06_g04250, Cc09_g06700, Cc01_g20950, Cc07_g07920, Cc01_g06360, Cc07_g00060, Cc07_g19980, Cc07_g12990, Cc08_g12830, Cc11_g06420, Cc07_g18850, Cc11_g03550, Cc00_g10410, Cc06_g17930, Cc02_g15670, Cc10_g00600, Cc09_g04250, Cc09_g05300, Cc11_g14650, Cc10_g09510, Cc03_g01430, Cc00_g18610, Cc11_g07380, Cc01_g13670,
Cc09_g06290, Cc01_g06310, Cc01_g19730, Cc09_g03690, Cc10_g13570, Cc04_g03190, Cc08_g09170, Cc01_g10780, Cc06_g13300, Cc10_g01320, Cc06_g12540, Cc08_g03610, Cc10_g10780, Cc05_g11060, Cc05_g11750, Cc09_g06390, Cc11_g04630, Cc07_g08640, Cc01_g18630, Cc10_g05560, Cc06_g18440, Cc04_g02260, Cc11_g04840, Cc01_g15040, Cc06_g01400,
Cc09_g01180, Cc07_g20200, Cc10_g07720, Cc07_g03720, Cc05_g11780, Cc01_g07070, Cc06_g08320, Cc07_g14750, Cc07_g18960, Cc00_g23290, Cc03_g12000, Cc01_g12060, Cc08_g01600, Cc00_g31600, Cc07_g14720, Cc08_g07610, Cc07_g11350, Cc04_g01410, Cc11_g10210, Cc01_g05540, Cc01_g15480, Cc06_g01930, Cc07_g13000, Cc08_g04340, Cc08_g04400,
Cc05_g06360, Cc02_g27270, Cc03_g04380, Cc11_g14700, Cc06_g04850, Cc00_g10370, Cc04_g07030, Cc00_g21100, Cc02_g02310, Cc04_g16290, Cc07_g00470, Cc02_g02390, Cc07_g11540, Cc02_g22120, Cc02_g04880, Cc11_g14450, Cc02_g28130, Cc07_g01100, Cc00_g26180, Cc00_g07790, Cc03_g00030, Cc06_g06510, Cc06_g20700, Cc03_g04810, Cc02_g38150,
Cc00_g23710, Cc10_g12070, Cc02_g27860, Cc00_g07100, Cc10_g15720, Cc10_g07870, Cc06_g15190, Cc02_g37660, Cc00_g17690, Cc09_g02020, Cc02_g26380, Cc05_g03600, Cc09_g07800, Cc05_g11520, Cc10_g09480, Cc05_g06300, Cc01_g04220, Cc11_g15210, Cc07_g15380, Cc02_g33580, Cc08_g16790, Cc04_g02050, Cc02_g04110, Cc05_g08670, Cc05_g10240,
Cc04_g08540, Cc01_g15130, Cc01_g18000, Cc05_g13960, Cc04_g00870, Cc11_g11870, Cc03_g05540, Cc00_g02740, Cc07_g15180, Cc06_g10570, Cc02_g02500, Cc00_g20280, Cc02_g08190, Cc11_g02410, Cc03_g04580, Cc03_g07810, Cc10_g10840, Cc08_g01150, Cc06_g17520, Cc07_g13590, Cc02_g24590, Cc07_g16900, Cc11_g13650, Cc10_g00520, Cc02_g32320,
Cc11_g05860, Cc11_g12360, Cc02_g19350, Cc01_g19220, Cc02_g27850, Cc00_g32340, Cc08_g00180, Cc04_g04130, Cc07_g06900, Cc04_g11310, Cc08_g00450, Cc11_g08490, Cc05_g01970, Cc07_g09400, Cc02_g02250, Cc06_g22890, Cc02_g13700, Cc07_g10620, Cc06_g06080, Cc05_g11180, Cc07_g13910, Cc01_g16390, Cc07_g09680, Cc05_g11720, Cc06_g09830,
Cc00_g25020, Cc09_g10280, Cc01_g19390, Cc08_g15120, Cc06_g02930, Cc08_g10430, Cc11_g13100, Cc08_g13540, Cc06_g06940, Cc00_g22390, Cc06_g18810, Cc04_g09270, Cc07_g14740, Cc07_g21390, Cc02_g08900, Cc08_g04000, Cc05_g08830, Cc02_g19370, Cc10_g02420, Cc08_g02320, Cc05_g04630, Cc10_g07930, Cc06_g15870, Cc11_g13620, Cc05_g09260,
Cc06_g13260, Cc06_g22830, Cc06_g11100, Cc02_g05920, Cc01_g02870, Cc10_g07210, Cc10_g07340, Cc09_g05210, Cc06_g12160, Cc01_g11500, Cc02_g20040, Cc05_g02560, Cc03_g13120, Cc02_g33440, Cc02_g15630, Cc00_g18960, Cc04_g05740, Cc08_g07160, Cc02_g11050, Cc06_g00980, Cc08_g01130, Cc08_g09860, Cc04_g01640, Cc10_g01100, Cc11_g13630,
Cc00_g10590, Cc05_g09160, Cc04_g01920, Cc01_g09580, Cc05_g00860, Cc07_g14520, Cc07_g09170, Cc02_g01180, Cc07_g08660, Cc10_g08780, Cc06_g13010, Cc06_g07380, Cc03_g01000, Cc03_g12910, Cc02_g23190, Cc07_g05970, Cc03_g09520, Cc09_g02680, Cc02_g32870, Cc01_g14750, Cc05_g03180, Cc05_g04830, Cc11_g13670, Cc02_g37680, Cc04_g00850,
Cc05_g11700, Cc08_g11010, Cc07_g14840, Cc08_g08730, Cc00_g11300, Cc05_g01380, Cc06_g11860, Cc08_g05380, Cc01_g07320, Cc01_g20060, Cc11_g02960, Cc00_g22220, Cc02_g27130, Cc10_g00360, Cc07_g11490, Cc00_g34520, Cc06_g16290, Cc10_g05270, Cc08_g06150, Cc00_g06030, Cc07_g15900, Cc10_g05410, Cc03_g14030, Cc01_g16880, Cc02_g19570,
Cc10_g05040, Cc02_g23060, Cc04_g07610, Cc00_g09200, Cc11_g16790, Cc00_g07650, Cc00_g02460, Cc06_g20860, Cc01_g18190, Cc01_g07670, Cc02_g04580, Cc07_g04250, Cc08_g14240, Cc10_g05130, Cc04_g05870, Cc11_g11150, Cc06_g18010, Cc06_g19310, Cc00_g02050, Cc04_g09720, Cc10_g01220, Cc02_g16380, Cc06_g07080, Cc04_g03660, Cc05_g11660,
Cc11_g15200, Cc03_g15190, Cc01_g13300, Cc02_g30380, Cc06_g20470, Cc11_g08920, Cc05_g03690, Cc02_g37210, Cc10_g14510, Cc08_g03840, Cc05_g01330, Cc01_g10240, Cc01_g19180, Cc00_g26380, Cc08_g05370, Cc07_g10090, Cc11_g06970, Cc07_g09420, Cc05_g03850, Cc01_g15700, Cc09_g10440, Cc05_g14900, Cc06_g22730, Cc00_g28340, Cc06_g14070,
Cc03_g02740, Cc08_g10310, Cc04_g06700, Cc05_g15530, Cc06_g19260, Cc02_g16510, Cc05_g10210, Cc07_g02860, Cc06_g03710, Cc09_g09150, Cc09_g10730, Cc02_g06520, Cc08_g02640, Cc02_g15140, Cc01_g10750, Cc04_g14750, Cc00_g21700, Cc09_g03520, Cc02_g31770, Cc11_g11510, Cc02_g03000, Cc05_g11280, Cc03_g04100, Cc08_g06980, Cc02_g36450,
Cc04_g04260, Cc02_g14260, Cc04_g06970, Cc00_g34680, Cc04_g13750, Cc02_g22180, Cc10_g11290, Cc01_g10230, Cc04_g15650, Cc04_g05550, Cc06_g10840, Cc02_g16460, Cc01_g21650, Cc02_g15690, Cc03_g15240, Cc07_g06920, Cc07_g07470, Cc06_g21580, Cc01_g02550, Cc06_g17890, Cc06_g04530, Cc02_g22920, Cc11_g17120, Cc00_g31360, Cc01_g12210,
Cc01_g17980, Cc03_g11220, Cc03_g15270, Cc02_g03390, Cc05_g15850, Cc10_g04670, Cc06_g12270, Cc02_g10100, Cc10_g03360, Cc06_g02650, Cc08_g15420, Cc01_g19530, Cc00_g33260, Cc10_g02630, Cc10_g08330, Cc03_g06190, Cc09_g10880, Cc06_g13510, Cc04_g13000, Cc00_g16200, Cc01_g16180, Cc10_g11050, Cc11_g05360, Cc10_g15210, Cc03_g02560,
Cc04_g06930, Cc01_g13720, Cc00_g15730, Cc11_g10510, Cc07_g10770, Cc04_g06390, Cc08_g01310, Cc00_g26000, Cc05_g00080, Cc06_g00990, Cc00_g13720, Cc07_g10510, Cc06_g13520, Cc02_g03680, Cc02_g22050, Cc04_g07070, Cc07_g06140, Cc01_g05700, Cc07_g17880, Cc02_g11040, Cc08_g02740, Cc01_g07640, Cc11_g14200, Cc02_g11090, Cc04_g08890,
Cc10_g02250, Cc11_g06700, Cc01_g09910, Cc05_g14520, Cc10_g09380, Cc04_g14170, Cc01_g14510, Cc02_g32480, Cc00_g17250, Cc04_g17220, Cc05_g01670, Cc05_g12450, Cc02_g39330, Cc00_g10020, Cc05_g16070, Cc02_g13910, Cc02_g19430, Cc02_g11120, Cc01_g07360, Cc04_g02280, Cc02_g02270, Cc00_g36030, Cc04_g10870, Cc04_g09430, Cc02_g04890,
Cc03_g01570, Cc08_g02290, Cc02_g34990, Cc02_g00050, Cc11_g13560, Cc11_g05820, Cc04_g09030, Cc11_g16210, Cc00_g21530, Cc06_g07720, Cc00_g07970, Cc00_g14760, Cc02_g11070, Cc01_g16790, Cc04_g00320, Cc05_g10160, Cc03_g01760, Cc03_g11120, Cc08_g12440, Cc06_g18370, Cc11_g09310, Cc05_g08870, Cc03_g04250, Cc07_g17150, Cc11_g12460,
Cc00_g33610, Cc08_g17040, Cc00_g24630, Cc00_g17720, Cc05_g09700, Cc07_g05670, Cc06_g09790, Cc08_g12750, Cc06_g18150, Cc06_g14360, Cc00_g02780, Cc00_g10060, Cc06_g03650, Cc00_g23020, Cc08_g09650, Cc11_g17150, Cc07_g00860, Cc08_g10900, Cc03_g07020, Cc07_g10860, Cc11_g13230, Cc06_g15180, Cc06_g02570, Cc02_g13890, Cc02_g04600,
Cc10_g00240, Cc07_g03670, Cc08_g10570, Cc01_g06520, Cc07_g03780, Cc09_g04130, Cc07_g19000, Cc00_g08360, Cc09_g00370, Cc04_g12660, Cc00_g07890, Cc04_g02430, Cc07_g15360, Cc02_g31640, Cc04_g08610, Cc07_g12230, Cc00_g21350, Cc06_g16330, Cc02_g37990, Cc10_g02130, Cc08_g09980, Cc07_g11700, Cc11_g12990, Cc02_g24790, Cc01_g13060,
Cc04_g15840, Cc02_g23210, Cc11_g16700, Cc01_g04360, Cc06_g09920, Cc06_g13680, Cc07_g18500, Cc00_g25560, Cc06_g13000, Cc06_g14930, Cc07_g06550, Cc04_g10860, Cc08_g03120, Cc03_g09440, Cc04_g00670, Cc02_g09690, Cc01_g03850, Cc06_g01650, Cc01_g17060, Cc03_g04660, Cc08_g06810, Cc05_g08240, Cc02_g11130, Cc04_g06590, Cc08_g11880,
Cc02_g24890, Cc06_g16000, Cc02_g27960, Cc01_g20740, Cc00_g11390, Cc11_g09110, Cc06_g11130, Cc05_g09790, Cc07_g18590, Cc03_g05620, Cc10_g07630, Cc06_g15960, Cc11_g11390, Cc11_g07060, Cc09_g02500, Cc10_g07000, Cc04_g12370, Cc02_g36960, Cc11_g11210, Cc04_g06350, Cc00_g02540, Cc05_g01630, Cc02_g32890, Cc02_g06110, Cc02_g25480,
Cc06_g01760, Cc00_g35200, Cc02_g28280, Cc11_g03710, Cc03_g05090, Cc11_g01660, Cc00_g02670, Cc03_g08030, Cc07_g10470, Cc10_g14920, Cc01_g10320, Cc11_g03600, Cc07_g00520, Cc11_g06300, Cc06_g11470, Cc05_g13580, Cc05_g01960, Cc00_g16340, Cc04_g15780, Cc01_g20410, Cc06_g09410, Cc07_g02900, Cc02_g23820, Cc11_g12320, Cc02_g21730,
Cc02_g11880, Cc02_g05350, Cc00_g19350, Cc07_g01610, Cc05_g10740, Cc06_g08130, Cc04_g06030, Cc01_g21850, Cc07_g17730, Cc00_g04330, Cc01_g11230, Cc10_g00740, Cc10_g14210, Cc06_g22930, Cc02_g01250, Cc00_g03900, Cc02_g05070, Cc07_g13270, Cc03_g02780, Cc08_g01580, Cc08_g03470, Cc11_g02010, Cc02_g27100, Cc08_g00600, Cc00_g20570,
Cc07_g00020, Cc11_g09900, Cc04_g11830, Cc02_g39570, Cc02_g03580, Cc07_g00150, Cc00_g23640, Cc02_g36010, Cc06_g02780, Cc09_g02980, Cc01_g05360, Cc03_g14440, Cc02_g38740, Cc06_g23610, Cc03_g13080, Cc05_g01700, Cc02_g27510, Cc06_g07840, Cc00_g13950, Cc00_g12370, Cc08_g14390, Cc07_g10290, Cc00_g01320, Cc08_g13140, Cc04_g07010,
Cc04_g01320, Cc05_g13890, Cc07_g02670, Cc01_g18090, Cc00_g09520, Cc06_g06180, Cc04_g00470, Cc07_g00880, Cc08_g16350, Cc03_g03560, Cc08_g15650, Cc01_g08730, Cc09_g08120, Cc06_g08560, Cc02_g12170, Cc02_g01750, Cc03_g03010, Cc06_g01100, Cc00_g06900, Cc05_g06230, Cc05_g13430, Cc08_g00130, Cc04_g16840, Cc01_g00720, Cc07_g19920,
Cc10_g00410, Cc10_g00940, Cc07_g16750, Cc01_g14540, Cc11_g17380, Cc02_g37360, Cc02_g10940, Cc00_g16890, Cc08_g16900, Cc03_g15010, Cc00_g22890, Cc00_g13010, Cc00_g03110, Cc07_g04300, Cc03_g03140, Cc00_g07530, Cc05_g00280, Cc03_g05760, Cc05_g05170, Cc08_g04100, Cc11_g13130, Cc00_g22090, Cc02_g01490, Cc06_g15650, Cc09_g04540,
Cc02_g18010, Cc09_g04530, Cc08_g05160, Cc07_g01760, Cc02_g25610, Cc10_g04350, Cc08_g15460, Cc09_g05080, Cc08_g16260, Cc11_g14680, Cc02_g04450, Cc02_g23530, Cc11_g09740, Cc01_g15260, Cc05_g04410, Cc02_g16030, Cc07_g08970, Cc08_g02490, Cc10_g10030, Cc00_g33810, Cc10_g16030, Cc10_g13180, Cc02_g00440, Cc02_g02480, Cc02_g20370,
Cc06_g05910, Cc02_g31100, Cc06_g15570, Cc00_g32840, Cc06_g04910, Cc04_g09050, Cc08_g16030, Cc09_g02870, Cc03_g03800, Cc10_g01490, Cc02_g31920, Cc05_g11950, Cc08_g10510, Cc04_g16660, Cc10_g09280, Cc11_g00790, Cc04_g10360, Cc00_g17590, Cc03_g05610, Cc06_g05010, Cc11_g10380, Cc04_g06170, Cc07_g16960, Cc06_g10450, Cc05_g15720,
Cc02_g32050, Cc11_g10140, Cc09_g01430, Cc04_g14220, Cc02_g07580, Cc00_g21820, Cc02_g13770, Cc00_g00680, Cc05_g13820, Cc02_g20750, Cc01_g00180, Cc03_g02410, Cc10_g01840, Cc04_g00820, Cc02_g33300, Cc11_g08820, Cc10_g15300, Cc01_g06590, Cc02_g35080, Cc03_g05880, Cc06_g17280, Cc08_g16700, Cc07_g00310, Cc03_g06590, Cc01_g15960,
Cc07_g08350, Cc02_g38330, Cc08_g03560, Cc02_g10220, Cc02_g08610, Cc01_g20270, Cc03_g08000, Cc01_g11820, Cc05_g04580, Cc07_g04910, Cc07_g16100, Cc02_g09330, Cc04_g00900, Cc05_g04840, Cc08_g16270, Cc03_g05960, Cc04_g04730, Cc10_g16360, Cc07_g12380, Cc04_g03690, Cc10_g00170, Cc01_g00040, Cc11_g06260, Cc05_g03580, Cc03_g00330,
Cc08_g07460, Cc03_g00370, Cc02_g05910, Cc07_g11890, Cc08_g05800, Cc10_g06270, Cc11_g08140, Cc03_g06150, Cc07_g04850, Cc10_g14900, Cc05_g03290, Cc02_g02490, Cc00_g25510, Cc06_g22470, Cc00_g15410, Cc02_g07100, Cc04_g11960, Cc08_g03460, Cc07_g16740, Cc01_g21620, Cc05_g00570, Cc07_g07190, Cc05_g09300, Cc09_g02170, Cc08_g09970,
Cc05_g15890, Cc09_g01730, Cc01_g17290, Cc02_g16570, Cc04_g05830, Cc04_g08940, Cc02_g38270, Cc01_g18110, Cc07_g11780, Cc11_g01760, Cc00_g17580, Cc07_g10940, Cc09_g00850, Cc01_g01400, Cc00_g32200, Cc10_g03880, Cc08_g16480, Cc04_g08080, Cc04_g11770, Cc10_g06330, Cc02_g20980, Cc11_g12000, Cc08_g11870, Cc01_g11470, Cc07_g05980,
Cc06_g19740, Cc11_g15090, Cc06_g19330, Cc02_g32250, Cc06_g06010, Cc08_g10980, Cc07_g18450, Cc10_g16000, Cc00_g25050, Cc02_g03480, Cc08_g15160, Cc10_g15980, Cc05_g13070, Cc02_g25300, Cc02_g17950, Cc02_g35560, Cc01_g21880, Cc01_g14320, Cc07_g01150, Cc08_g14700, Cc05_g07340, Cc05_g04170, Cc03_g04590, Cc02_g29270, Cc04_g03210,
Cc11_g02710, Cc02_g38680, Cc02_g16200, Cc00_g13900, Cc06_g01530, Cc08_g10020, Cc11_g00300, Cc07_g17770, Cc11_g02420, Cc04_g15560, Cc08_g12720, Cc02_g37700, Cc02_g31890, Cc07_g12430, Cc07_g05140, Cc04_g09220, Cc09_g10920, Cc07_g11300, Cc08_g13410, Cc00_g19010, Cc02_g04400, Cc04_g00060, Cc02_g26640, Cc00_g22690, Cc02_g29910,
Cc08_g06580, Cc06_g19340, Cc03_g06350, Cc02_g01620, Cc00_g14070, Cc02_g36170, Cc06_g12380, Cc11_g01080, Cc02_g05340, Cc01_g08310, Cc05_g09420, Cc03_g02830, Cc07_g06940, Cc00_g29890, Cc02_g12500, Cc02_g25140, Cc11_g09670, Cc08_g02110, Cc05_g15940, Cc07_g14760, Cc07_g13460, Cc02_g30080, Cc02_g01600, Cc10_g09250, Cc11_g07390,
Cc11_g15510, Cc02_g13540, Cc02_g00520, Cc10_g04770, Cc07_g16770, Cc00_g03210, Cc02_g21390, Cc06_g14470, Cc05_g00810, Cc08_g13840, Cc02_g28260, Cc06_g18090, Cc06_g12760, Cc08_g15200, Cc00_g28270, Cc10_g02290, Cc04_g16380, Cc07_g07030, Cc09_g09780, Cc09_g00100, Cc02_g17090, Cc07_g09470, Cc00_g20640, Cc01_g07780, Cc11_g12090,
Cc07_g11090, Cc00_g17560, Cc11_g02180, Cc02_g28140, Cc10_g05720, Cc02_g08210, Cc11_g10750, Cc01_g19910, Cc10_g08520, Cc07_g10330, Cc02_g16280, Cc01_g12720, Cc11_g16600, Cc06_g13200, Cc05_g07620, Cc00_g00580, Cc05_g14820, Cc06_g12250, Cc09_g02670, Cc00_g32760, Cc01_g09340, Cc11_g09850, Cc04_g05030, Cc11_g15470, Cc06_g13620,
Cc06_g14180, Cc11_g03520, Cc05_g08710, Cc01_g16550, Cc03_g06630, Cc03_g10710, Cc06_g02060, Cc11_g15880, Cc02_g38580, Cc05_g15650, Cc01_g01100, Cc05_g10420, Cc11_g07690, Cc06_g06950, Cc02_g16070, Cc06_g08820, Cc08_g04020, Cc02_g07250, Cc00_g06460, Cc10_g13520, Cc01_g21570, Cc03_g04330, Cc06_g05540, Cc02_g24770, Cc10_g09490,
Cc08_g09550, Cc02_g10640, Cc06_g03860, Cc11_g10680, Cc08_g05880, Cc04_g00880, Cc03_g06240, Cc10_g12210, Cc06_g01170, Cc06_g08460, Cc02_g06160, Cc03_g12970, Cc01_g19460, Cc03_g10340, Cc03_g04490, Cc02_g04350, Cc04_g09860, Cc10_g05540, Cc05_g04810, Cc01_g16840, Cc11_g03960, Cc03_g02400, Cc02_g12090, Cc05_g07250, Cc06_g15470,
Cc01_g14840, Cc05_g15920, Cc06_g06240, Cc02_g37620, Cc09_g06330, Cc05_g08330, Cc00_g20360, Cc02_g21190, Cc02_g32110, Cc03_g01140, Cc10_g01130, Cc01_g08070, Cc05_g15510, Cc02_g06400, Cc04_g10420, Cc04_g09450, Cc09_g02990, Cc03_g06280, Cc11_g14370, Cc02_g24390, Cc05_g08890, Cc06_g13530, Cc06_g01800, Cc07_g06760, Cc10_g09080,
Cc08_g02810, Cc01_g01560, Cc00_g23810, Cc00_g26090, Cc07_g08210, Cc00_g19590, Cc09_g04880, Cc11_g16890, Cc03_g04520, Cc10_g02500, Cc06_g10100, Cc08_g13500, Cc10_g08730, Cc03_g08180, Cc06_g13810, Cc02_g22410, Cc01_g12140, Cc01_g04410, Cc11_g15660, Cc01_g16100, Cc00_g34420, Cc00_g30880, Cc00_g04010, Cc03_g07440, Cc07_g04270,
Cc00_g11060, Cc03_g03430, Cc01_g15890, Cc02_g21570, Cc02_g21600, Cc00_g18260, Cc03_g01210, Cc04_g12550, Cc07_g14950, Cc04_g11000, Cc10_g07620, Cc03_g02840, Cc05_g02780, Cc02_g02920, Cc06_g22910, Cc07_g06020, Cc00_g18120, Cc02_g03230, Cc00_g00650, Cc01_g00860, Cc01_g19170, Cc11_g16170, Cc03_g01190, Cc00_g02890, Cc03_g09600,
Cc05_g04090, Cc11_g11410, Cc11_g01360, Cc02_g04160, Cc06_g10870, Cc02_g02420, Cc02_g31170, Cc05_g02890, Cc06_g02700, Cc06_g05360, Cc01_g00410, Cc05_g14850, Cc06_g06150, Cc09_g07940, Cc05_g02060, Cc02_g05190, Cc02_g30410, Cc08_g09350, Cc02_g01050, Cc03_g15590, Cc00_g23880, Cc03_g05940, Cc01_g15000, Cc07_g08940, Cc09_g06180,
Cc04_g12350, Cc00_g10830, Cc08_g10940, Cc07_g18350, Cc00_g35550, Cc09_g02960, Cc00_g11770, Cc01_g11750, Cc00_g08670, Cc02_g16210, Cc04_g15880, Cc05_g01470, Cc06_g12990, Cc07_g20530, Cc02_g05510, Cc02_g30360, Cc00_g29930, Cc00_g20100, Cc05_g13230, Cc01_g17200, Cc09_g08550, Cc02_g27290, Cc09_g04520, Cc07_g02540, Cc07_g13110,
Cc02_g34790, Cc06_g09770, Cc05_g13930, Cc01_g09750, Cc08_g06860, Cc02_g06440, Cc10_g02330, Cc03_g05410, Cc10_g09160, Cc03_g00110, Cc07_g21360, Cc01_g10510, Cc01_g03170, Cc01_g09940, Cc06_g08930, Cc08_g16890, Cc02_g13420, Cc07_g10340, Cc02_g06510, Cc06_g20980, Cc07_g03550, Cc05_g10370, Cc10_g14710, Cc00_g10760, Cc02_g20960,
Cc02_g19690, Cc05_g08420, Cc11_g07330, Cc07_g09610, Cc07_g01180, Cc01_g18210, Cc01_g19410, Cc09_g08830, Cc03_g15560, Cc11_g11990, Cc08_g04860, Cc08_g06480, Cc08_g11410, Cc07_g20470, Cc10_g11110, Cc03_g03700, Cc00_g02430, Cc02_g18970, Cc10_g00370, Cc11_g03580, Cc00_g00980, Cc04_g09790, Cc10_g11120, Cc06_g01200, Cc09_g06100,
Cc02_g30400, Cc06_g14850, Cc09_g07690, Cc06_g07390, Cc04_g09210, Cc04_g14820, Cc06_g06880, Cc11_g05190, Cc06_g21190, Cc05_g15360, Cc06_g11050, Cc06_g10600, Cc00_g09070, Cc08_g00570, Cc02_g24990, Cc02_g27320, Cc08_g15980, Cc01_g12260, Cc06_g04040, Cc02_g25630, Cc02_g06830, Cc00_g27250, Cc10_g02180, Cc08_g12030, Cc06_g08540,
Cc03_g05660, Cc02_g30110, Cc10_g05340, Cc06_g09980, Cc06_g19540, Cc08_g01510, Cc00_g12410, Cc09_g01520, Cc00_g29850, Cc10_g01650, Cc08_g08910, Cc06_g19010, Cc01_g13280, Cc00_g29760, Cc06_g00510, Cc02_g02200, Cc06_g06760, Cc01_g14350, Cc10_g01580, Cc02_g04470, Cc01_g02860, Cc02_g07290, Cc03_g04180, Cc07_g05450, Cc04_g10100,
Cc00_g25030, Cc10_g12230, Cc11_g13820, Cc04_g00490, Cc10_g06140, Cc02_g18060, Cc02_g04440, Cc02_g35310, Cc06_g20260, Cc10_g07700, Cc00_g04400, Cc11_g14280, Cc04_g00510, Cc04_g10090, Cc06_g22590, Cc01_g00020, Cc03_g01730, Cc02_g39420, Cc02_g14070, Cc09_g01540, Cc03_g12060, Cc11_g02640, Cc04_g14330, Cc07_g04360, Cc06_g12870,
Cc07_g05640, Cc05_g00610, Cc02_g12640, Cc03_g15000, Cc06_g05020, Cc06_g10540, Cc00_g34510, Cc02_g39750, Cc10_g13970, Cc02_g20240, Cc02_g21470, Cc02_g36420, Cc06_g05930, Cc01_g00200, Cc04_g15630, Cc04_g09870, Cc00_g02730, Cc04_g03610, Cc06_g15090, Cc00_g23540, Cc07_g03820, Cc07_g01400, Cc09_g09090, Cc06_g00530, Cc04_g07110,
Cc03_g11580, Cc10_g03650, Cc09_g00970, Cc08_g04590, Cc06_g07230, Cc08_g16850, Cc06_g06840, Cc07_g17790, Cc03_g10200, Cc00_g13520, Cc03_g00050, Cc04_g09490, Cc02_g07670, Cc06_g18170, Cc06_g21290, Cc09_g03270, Cc02_g38360, Cc05_g10440, Cc02_g02350, Cc05_g07320, Cc10_g14170, Cc02_g22720, Cc02_g28820, Cc10_g10980, Cc01_g19510,
Cc07_g07110, Cc07_g06480, Cc01_g21220, Cc02_g00230, Cc03_g03420, Cc02_g15550, Cc07_g03530, Cc05_g00770, Cc10_g03200, Cc06_g09140, Cc01_g18440, Cc04_g02160, Cc01_g11840, Cc08_g06350, Cc02_g18460, Cc02_g09450, Cc01_g15200, Cc02_g20220, Cc01_g15780, Cc08_g02510, Cc02_g36860, Cc01_g10380, Cc04_g09950, Cc00_g00460, Cc03_g05860,
Cc02_g10550, Cc05_g15410, Cc05_g08460, Cc00_g18210, Cc01_g05990, Cc00_g05580, Cc09_g01500, Cc10_g01630, Cc00_g04210, Cc01_g14190, Cc10_g01450, Cc10_g07350, Cc05_g06140, Cc08_g02750, Cc06_g19080, Cc02_g12120, Cc09_g09880, Cc07_g16120, Cc02_g39290, Cc01_g08820, Cc04_g08550, Cc10_g00120, Cc04_g02750, Cc02_g20470, Cc09_g10530,
Cc01_g04600, Cc02_g13580, Cc11_g14440, Cc04_g10070, Cc02_g12400, Cc06_g14830, Cc04_g01330, Cc00_g05380, Cc00_g31300, Cc05_g01930, Cc02_g11080, Cc09_g04690, Cc07_g00330, Cc04_g05880, Cc02_g18150, Cc05_g00630, Cc06_g21140, Cc08_g13750, Cc02_g06140, Cc01_g17600, Cc01_g17550, Cc08_g13070, Cc10_g03690, Cc06_g08530, Cc00_g05840,
Cc03_g03740, Cc01_g17630, Cc02_g01140, Cc08_g01390, Cc07_g18010, Cc10_g14620, Cc06_g19220, Cc08_g13530, Cc08_g08400, Cc01_g18040, Cc03_g13980, Cc07_g02430, Cc01_g05070, Cc04_g15740, Cc00_g23780, Cc02_g32560, Cc11_g05960, Cc08_g04270, Cc00_g02930, Cc02_g05400, Cc02_g34160, Cc05_g06480, Cc02_g23700, Cc04_g01630, Cc11_g00140,
Cc10_g08100, Cc01_g01810, Cc02_g32610, Cc00_g05570, Cc04_g05170, Cc01_g06780, Cc03_g10720, Cc11_g03820, Cc00_g23080, Cc10_g13230, Cc02_g36020, Cc00_g15830, Cc05_g04180, Cc04_g00730, Cc07_g10040, Cc06_g15690, Cc00_g25950, Cc10_g02260, Cc08_g02340, Cc00_g31610, Cc02_g21780, Cc02_g03290, Cc02_g02360, Cc01_g18230, Cc06_g12680,
Cc01_g17700, Cc02_g39710, Cc02_g10160, Cc05_g07040, Cc05_g03010, Cc10_g10250, Cc11_g08540, Cc02_g00220, Cc04_g03530, Cc06_g22980, Cc05_g16310, Cc05_g07120, Cc02_g30210, Cc00_g12310, Cc06_g15750, Cc04_g17170, Cc00_g03960, Cc07_g01680, Cc11_g03800, Cc02_g00710, Cc02_g30830, Cc00_g20290, Cc07_g05680, Cc07_g00010, Cc00_g05130,
Cc05_g11850, Cc08_g02600, Cc04_g06710, Cc04_g09480, Cc02_g21500, Cc02_g15500, Cc02_g34130, Cc07_g17290, Cc02_g27480, Cc02_g13250, Cc06_g06590, Cc00_g15120, Cc01_g16020, Cc09_g01280, Cc00_g33790, Cc10_g03520, Cc09_g05560, Cc02_g06210, Cc10_g10350, Cc02_g36660, Cc04_g13950, Cc04_g04830, Cc01_g04180, Cc01_g14550, Cc02_g10470,
Cc05_g13000, Cc06_g15260, Cc09_g10620, Cc03_g04850, Cc01_g16230, Cc10_g14690, Cc00_g14030, Cc00_g31350, Cc11_g03180, Cc08_g12920, Cc03_g10680, Cc06_g20220, Cc05_g00220, Cc07_g00870, Cc08_g16630, Cc09_g01920, Cc06_g16920, Cc00_g00030, Cc10_g00640, Cc07_g12220, Cc04_g05530, Cc00_g24450, Cc11_g03670, Cc00_g32300, Cc00_g02290,
Cc00_g05940, Cc03_g15250, Cc10_g09590, Cc01_g11280, Cc07_g05440, Cc02_g02190, Cc01_g12950, Cc02_g24040, Cc11_g07510, Cc09_g00600, Cc01_g06400, Cc00_g12960, Cc09_g08040, Cc01_g21630, Cc09_g10300, Cc02_g35880, Cc07_g17990, Cc08_g10890, Cc07_g14540, Cc06_g19470, Cc10_g02610, Cc00_g27740, Cc04_g09670, Cc01_g08510, Cc01_g01610,
Cc01_g03240, Cc02_g00740, Cc07_g14390, Cc01_g14780, Cc05_g05160, Cc10_g06220, Cc06_g17120, Cc00_g18270, Cc04_g01300, Cc11_g09630, Cc04_g04520, Cc04_g02170, Cc03_g03550, Cc08_g13790, Cc06_g02630, Cc02_g29870, Cc01_g02120, Cc06_g13970, Cc11_g05210, Cc09_g01360, Cc10_g02240, Cc07_g13450, Cc01_g08870, Cc01_g12250, Cc07_g13530,
Cc01_g14890, Cc08_g02040, Cc00_g04720, Cc01_g07150, Cc08_g05250, Cc00_g24730, Cc11_g02650, Cc10_g02230, Cc02_g10070, Cc01_g17740, Cc02_g33290, Cc06_g18260, Cc08_g11780, Cc07_g05110, Cc04_g02970, Cc09_g09590, Cc09_g09700, Cc04_g15450, Cc01_g00780, Cc05_g11990, Cc00_g04150, Cc06_g23870, Cc02_g25560, Cc02_g33210, Cc00_g15910,
Cc02_g04410, Cc10_g07080, Cc11_g15170, Cc01_g15830, Cc07_g01720, Cc06_g00650, Cc08_g16880, Cc06_g01970, Cc05_g10680, Cc02_g06540, Cc06_g11400, Cc02_g05740, Cc02_g37370, Cc11_g17280, Cc01_g07580, Cc02_g16920, Cc07_g17260, Cc01_g12880, Cc07_g06870, Cc00_g27410, Cc04_g13020, Cc02_g17660, Cc08_g14640, Cc04_g06920, Cc07_g02190,
Cc02_g39550, Cc05_g13210, Cc09_g02810, Cc09_g03180, Cc06_g11430, Cc05_g05350, Cc03_g15200, Cc03_g02350, Cc04_g10180, Cc11_g14330, Cc07_g15730, Cc10_g16160, Cc04_g02150, Cc02_g13570, Cc06_g23000, Cc02_g24160, Cc08_g00040, Cc01_g18930, Cc00_g08000, Cc09_g02600, Cc08_g00850, Cc06_g23880, Cc00_g30810, Cc09_g02700, Cc04_g03760,
Cc08_g08170, Cc09_g06790, Cc00_g13270, Cc09_g04110, Cc10_g09200, Cc02_g08560, Cc10_g10510, Cc00_g07240, Cc02_g14970, Cc08_g07760, Cc01_g03350, Cc08_g06020, Cc10_g01110, Cc01_g16910, Cc10_g09580, Cc02_g13930, Cc05_g12830, Cc05_g15100, Cc04_g00110, Cc03_g15360, Cc02_g06470, Cc04_g06470, Cc02_g16870, Cc11_g08860, Cc05_g03490,
Cc08_g07060, Cc06_g13870, Cc05_g15110, Cc00_g21710, Cc01_g00360, Cc10_g15880, Cc07_g10210, Cc00_g07600, Cc01_g15060, Cc08_g15020, Cc07_g18080, Cc07_g10950, Cc05_g01660, Cc00_g17220, Cc04_g12200, Cc00_g13490, Cc06_g17100, Cc10_g04310, Cc02_g13380, Cc11_g14480, Cc01_g15530, Cc06_g22760, Cc10_g12190, Cc06_g09330, Cc01_g12030,
Cc08_g14520, Cc05_g01260, Cc00_g00840, Cc07_g14490, Cc11_g01890, Cc03_g01710, Cc04_g11670, Cc01_g03840, Cc02_g39960, Cc09_g07250, Cc00_g18690, Cc11_g15790, Cc07_g12160, Cc00_g31420, Cc07_g01080, Cc07_g10260, Cc09_g03000, Cc03_g01670, Cc10_g11410, Cc06_g13140, Cc08_g12870, Cc02_g03170, Cc00_g31030, Cc09_g02340, Cc10_g08510,
Cc05_g14470, Cc06_g14300, Cc00_g17670, Cc04_g09750, Cc00_g09500, Cc03_g16260, Cc02_g14720, Cc02_g23170, Cc00_g29320, Cc04_g14500, Cc03_g02800, Cc06_g04110, Cc06_g01660, Cc11_g01100, Cc02_g07440, Cc02_g03200, Cc06_g18270, Cc04_g07150, Cc09_g00570, Cc02_g28270, Cc00_g29430, Cc10_g06040, Cc00_g12440, Cc05_g00130, Cc06_g08080,
Cc07_g12610, Cc11_g05880, Cc06_g13670, Cc07_g03170, Cc00_g04640
